Nucleotide metabolism > pyrimidines > salvage pathway > uridine/cytidine kinase (UCK)
Chlamydomonas reinhardtii, MapMan bin assignment (PLAZA 5.0)

Identifier: 6.2.2.1
Parent bin: Nucleotide metabolism > pyrimidines > salvage pathway

Genes assigned to this bin (2):
- CHLRE_13g573800v5 (uncharacterized protein)
- CHLRE_16g681850v5 (uncharacterized protein)
